D-Arginine and D-ornithine metabolism in Nasonia vitripennis
Subsystem of Path2Models BMID000000141011, a genome-scale metabolic model of Nasonia vitripennis. It holds 3 reactions and 1 gene.
The model assigns no subsystems; reactions are grouped by the KEGG pathway of their KEGG reaction, so a group may be only a fragment of its pathway. Arrows are two-way because the pipeline did not curate directions.

reaction | equation | compartment | EC | gene rule | PMID
D-Ornithine:oxygen oxidoreductase (deaminating) | NH4(+) + 5-amino-2-oxopentanoic acid zwitterion + hydrogen peroxide ⇌ D-ornithinium(1+) + H2O + dioxygen | intracellular | 1.4.3.3 | LOC100118424 | -
D-Arginine:oxygen oxidoreductase (deaminating) | D-argininium(1+) + H2O + dioxygen ⇌ 5-guanidino-2-oxopentanoate + NH4(+) + hydrogen peroxide | intracellular | 1.4.3.3 | LOC100118424 | -
D-Ornithine:2-oxoglutarate aminotransferase | D-ornithinium(1+) + a 2-oxocarboxylate ⇌ 5-amino-2-oxopentanoic acid zwitterion + a D-amino acid | intracellular | 2.6.1.21 | LOC100118424 | -